Organism: Physcomitrium patens
Source: MapMan bin assignment (MapMan 3, cosmoss V1.6)

Genes assigned to this bin (11):
Pp1s305_12V6.1, Pp1s156_153V6.2, Pp1s44_31V6.1, Pp1s1_535V6.1, Pp1s1_535V6.2, Pp1s156_153V6.1, Pp1s1_535V6.3, Pp1s1_535V6.4, Pp1s184_96V6.1, Pp1s101_226V6.1, Pp1s102_107V6.1

MapMan bin: transport > Major Intrinsic Proteins > TIP
Identifier: 34.19.2
Parent bin: transport > Major Intrinsic Proteins
